# Steroid degradation - Streptomyces inhibens
KEGG pathway sine00984
Organism: Streptomyces inhibens (Prokaryotes > Bacteria > Actinomycetota > Streptomyces)
Genes are placed on KEGG's reference pathway by orthology. The organism may not use every step.
Class: Metabolism > Xenobiotics biodegradation and metabolism

Reactions
* Cholesterol => Cholest-4-en-3-one. Cholesterol + Oxygen <=> Cholest-4-en-3-one + Hydrogen peroxide (R01459, EC 1.1.3.6). Catalysed by cholesterol oxidase: KI385_27600.
* Cholest-4-en-3-one => Delta4-Dafachronic acid. Cholest-4-en-3-one + 6 Reduced ferredoxin + 6 H+ + 3 Oxygen <=> Delta4-Dafachronic acid + 6 Oxidized ferredoxin + 4 H2O (R11357, EC 1.14.15.29). Catalysed by cholest-4-en-3-one 26-monooxygenase: KI385_14730.
* 3-Hydroxy-9,10-secoandrosta-1,3,5(10)-triene-9,17-dione => 3,4-Dihydroxy-9,10-secoandrosta-1,3,5(10)-triene-9,17-dione. 3-Hydroxy-9,10-secoandrosta-1,3,5(10)-triene-9,17-dione + Reduced FMN + Oxygen <=> 3,4-Dihydroxy-9,10-secoandrosta-1,3,5(10)-triene-9,17-dione + FMN + H2O (R09819, EC 1.14.14.12). Catalysed by 3-hydroxy-9,10-secoandrosta-1,3,5(10)-triene-9,17-dione monooxygenase reductase component: KI385_20040.
* 3-[(3aS,4S,7aS)-7a-Methyl-1,5-dioxo-octahydro-1H-inden-4-yl]propanoate => 3-[(3aS,4S,7aS)-7a-Methyl-1,5-dioxo-octahydro-1H-inden-4-yl]propanoyl-CoA. ATP + 3-[(3aS,4S,7aS)-7a-Methyl-1,5-dioxo-octahydro-1H-inden-4-yl]propanoate + CoA <=> AMP + Diphosphate + 3-[(3aS,4S,7aS)-7a-Methyl-1,5-dioxo-octahydro-1H-inden-4-yl]propanoyl-CoA (R10769, EC 6.2.1.41). Catalysed by HIP---CoA ligase: KI385_19910.
* 3-[(3aS,4S,7aS)-7a-Methyl-1,5-dioxo-octahydro-1H-inden-4-yl]propanoyl-CoA <=> 3-[(3aS,4S,5R,7aS)-5-Hydroxy-7a-methyl-1-oxooctahydro-1H-inden-4-yl]propanoyl-CoA (R13475, EC 1.1.-.-). Catalysed by hydroxylacyl dehydrogenase: KI385_05770.
* 3-[(3aS,4S,5R,7aS)-5-Hydroxy-7a-methyl-1-oxooctahydro-1H-inden-4-yl]propanoyl-CoA => (2E)-3-[(3aS,4S,5R,7aS)-5-Hydroxy-7a-methyl-1-oxooctahydro-1H-inden-4-yl]prop-2-enoyl-CoA. 3-[(3aS,4S,5R,7aS)-5-Hydroxy-7a-methyl-1-oxooctahydro-1H-inden-4-yl]propanoyl-CoA + Acceptor <=> (2E)-3-[(3aS,4S,5R,7aS)-5-Hydroxy-7a-methyl-1-oxooctahydro-1H-inden-4-yl]prop-2-enoyl-CoA + Reduced acceptor (R13476, EC 1.3.99.-). Catalysed by 5OH-HIP-CoA dehydrogenase: KI385_20065.
* (2E)-3-[(3aS,4S,5R,7aS)-5-Hydroxy-7a-methyl-1-oxooctahydro-1H-inden-4-yl]prop-2-enoyl-CoA => 3-[(3aS,4S,5R,7aS)-5-Hydroxy-7a-methyl-1-oxooctahydro-1H-inden-4-yl]-3-hydroxypropanoyl-CoA. (2E)-3-[(3aS,4S,5R,7aS)-5-Hydroxy-7a-methyl-1-oxooctahydro-1H-inden-4-yl]prop-2-enoyl-CoA + H2O <=> 3-[(3aS,4S,5R,7aS)-5-Hydroxy-7a-methyl-1-oxooctahydro-1H-inden-4-yl]-3-hydroxypropanoyl-CoA (R13477, EC 4.2.1.-). Catalysed by enoyl-CoA hydratase: KI385_10835.
* 3-[(3aS,4S,5R,7aS)-5-Hydroxy-7a-methyl-1-oxooctahydro-1H-inden-4-yl]-3-hydroxypropanoyl-CoA <=> 3-[(3aS,4S,5R,7aS)-5-Hydroxy-7a-methyl-1-oxooctahydro-1H-inden-4-yl]-3-oxopropanoyl-CoA (R13478). Catalysed by 3-hydroxyl acyl-CoA dehydrogenase: KI385_05730.
* 3-[(3aS,4S,5R,7aS)-5-Hydroxy-7a-methyl-1-oxooctahydro-1H-inden-4-yl]-3-oxopropanoyl-CoA => Acetyl-CoA + (3aS,4S,5R,7aS)-5-Hydroxy-7a-methyl-1-oxooctahydro-1H-indene-4-carboxyl-CoA. 3-[(3aS,4S,5R,7aS)-5-Hydroxy-7a-methyl-1-oxooctahydro-1H-inden-4-yl]-3-oxopropanoyl-CoA + CoA <=> (3aS,4S,5R,7aS)-5-Hydroxy-7a-methyl-1-oxooctahydro-1H-indene-4-carboxyl-CoA + Acetyl-CoA (R13479, EC 2.3.1.16). Catalysed by acetyl-CoA acyltransferase: KI385_05760, KI385_14620, KI385_14725, KI385_33935.
* (3aS,4S,5R,7aS)-5-Hydroxy-7a-methyl-1-oxooctahydro-1H-indene-4-carboxyl-CoA <=> (7aS)-7a-Methyl-1,5-dioxo-2,3,5,6,7,7a-hexahydro-1H-indene-4-carboxyl-CoA (R13480). Catalysed by hydroxylacyl dehydrogenase: KI385_05770; acyl-CoA dehydrogenase: KI385_05755.
* (7aS)-7a-Methyl-1,5-dioxo-2,3,5,6,7,7a-hexahydro-1H-indene-4-carboxyl-CoA => (3R)-2-(2-carboxyethyl)-3-methyl-6-oxocyclohex-1-ene-1-carboxyl-CoA. (7aS)-7a-Methyl-1,5-dioxo-2,3,5,6,7,7a-hexahydro-1H-indene-4-carboxyl-CoA + H2O <=> (3R)-2-(2-carboxyethyl)-3-methyl-6-oxocyclohex-1-ene-1-carboxyl-CoA (R13481, EC 4.1.-.-). Catalysed by HIEC-CoA hydrolase: KI385_05740.
* (3R)-2-(2-carboxyethyl)-3-methyl-6-oxocyclohex-1-ene-1-carboxyl-CoA => 9-Carboxy-6-methyl-3,7-dioxononanoyl-CoA. (3R)-2-(2-carboxyethyl)-3-methyl-6-oxocyclohex-1-ene-1-carboxyl-CoA + H2O <=> 9-Carboxy-6-methyl-3,7-dioxononanoyl-CoA (R13482, EC 4.1.-.-). Catalysed by COCHEA-CoA hydrolase alpha subunit: KI385_05745; COCHEA-CoA hydrolase beta subunit: KI385_05750.
* 9-Carboxy-6-methyl-3,7-dioxononanoyl-CoA => Acetyl-CoA + 7-Carboxy-4-methyl-5-oxoheptanoyl-CoA. 9-Carboxy-6-methyl-3,7-dioxononanoyl-CoA + CoA <=> 7-Carboxy-4-methyl-5-oxoheptanoyl-CoA + Acetyl-CoA (R13483, EC 2.3.1.16). Catalysed by acetyl-CoA acyltransferase: KI385_05760, KI385_14620, KI385_14725, KI385_33935.
* 7-Carboxy-4-methyl-5-oxoheptanoyl-CoA => (2E)-7-Carboxy-4-methyl-5-oxohept-2-enoyl-CoA. 7-Carboxy-4-methyl-5-oxoheptanoyl-CoA + Acceptor <=> (2E)-7-Carboxy-4-methyl-5-oxohept-2-enoyl-CoA + Reduced acceptor (R13484, EC 1.3.99.-). Catalysed by acyl-CoA dehydrogenase: KI385_05775; acyl-CoA dehydrogenase: KI385_05780.
* Delta4-Dafachronic acid => (25S)-3-Oxocholest-4-en-26-oyl-CoA. ATP + Delta4-Dafachronic acid + CoA <=> AMP + Diphosphate + (25S)-3-Oxocholest-4-en-26-oyl-CoA (R10770, EC 6.2.1.42). Catalysed by 3-oxocholest-4-en-26-oate---CoA ligase: KI385_07670.
* (25S)-3-Oxocholest-4-en-26-oyl-CoA => 3-Oxocholest-4,24-dien-26-oyl-CoA. (25S)-3-Oxocholest-4-en-26-oyl-CoA + Acceptor <=> 3-Oxocholest-4,24-dien-26-oyl-CoA + Reduced acceptor (R13463, EC 1.3.99.-). Catalysed by 3-oxocholest-4-en-26-oyl-CoA dehydrogenase alpha subunit: KI385_07860, KI385_23950; 3-oxocholest-4-en-26-oyl-CoA dehydrogenase beta subunit: KI385_23030, KI385_23960.
* (25R)-3-Oxocholest-4-en-26-oate => (25R)-3-Oxocholest-4-en-26-oyl-CoA. (25R)-3-Oxocholest-4-en-26-oate + ATP + CoA <=> (25R)-3-Oxocholest-4-en-26-oyl-CoA + AMP + Diphosphate (R13461, EC 6.2.1.42). Catalysed by 3-oxocholest-4-en-26-oate---CoA ligase: KI385_07670.
* (25R)-3-Oxocholest-4-en-26-oyl-CoA <=> (25S)-3-Oxocholest-4-en-26-oyl-CoA (R13462, EC 5.1.99.4). Catalysed by alpha-methylacyl-CoA racemase: KI385_36540.
* 3,24-Dioxocholest-4-en-26-oyl-CoA => Propanoyl-CoA + 3-Oxochol-4-en-24-oyl-CoA. 3,24-Dioxocholest-4-en-26-oyl-CoA + CoA <=> 3-Oxochol-4-en-24-oyl-CoA + Propanoyl-CoA (R13467, EC 2.3.1.16). Catalysed by acetyl-CoA acyltransferase: KI385_05760, KI385_14620, KI385_14725, KI385_33935.
* 3-Oxochol-4,22-dien-24-oyl-CoA => (22S)-Hydroxy-3-oxochol-4-en-24-oyl-CoA. 3-Oxochol-4,22-dien-24-oyl-CoA + H2O <=> (22S)-Hydroxy-3-oxochol-4-en-24-oyl-CoA (R13469). Catalysed by 3-oxochol-4,22-dien-24-oyl-CoA hydratase (S-form): KI385_14590.
* (22S)-Hydroxy-3-oxochol-4-en-24-oyl-CoA => 3,22-Dioxochol-4-en-24-oyl-CoA. (22S)-Hydroxy-3-oxochol-4-en-24-oyl-CoA + NAD+ <=> 3,22-Dioxochol-4-en-24-oyl-CoA + NADH + H+ (R13470, EC 1.1.1.-). Catalysed by (22S)-hydroxy-3-oxochol-4-en-24-oyl-CoA dehydrogenase: KI385_14580.
* 3,22-Dioxochol-4-en-24-oyl-CoA => Acetyl-CoA + 3-Oxopregnene-20-carboxyl-CoA. 3,22-Dioxochol-4-en-24-oyl-CoA + CoA <=> 3-Oxopregnene-20-carboxyl-CoA + Acetyl-CoA (R13471, EC 2.3.1.16). Catalysed by acetyl-CoA acyltransferase: KI385_05760, KI385_14620, KI385_14725, KI385_33935.
* 3-Oxo-4,17-pregnadiene-20-carboxyl-CoA => 17-Hydroxy-3-oxo-4-pregnene-20-carboxyl-CoA. 3-Oxo-4,17-pregnadiene-20-carboxyl-CoA + H2O <=> 17-Hydroxy-3-oxo-4-pregnene-20-carboxyl-CoA (R13473, EC 4.2.1.-). Catalysed by 3-oxo-4,17-pregnadiene-20-carboxyl-CoA hydratase alpha subunit: KI385_23955; 3-oxo-4,17-pregnadiene-20-carboxyl-CoA hydratase beta subunit: KI385_23965.
* 17-Hydroxy-3-oxo-4-pregnene-20-carboxyl-CoA => Propanoyl-CoA + Androstenedione. 17-Hydroxy-3-oxo-4-pregnene-20-carboxyl-CoA <=> Androstenedione + Propanoyl-CoA (R13474, EC 4.1.3.-). Catalysed by 17-hydroxy-3-oxo-4-pregnene-20-carboxyl-CoA lyase: KI385_23970.
